Target: Rock2
Organism: Rattus norvegicus (translated from human by orthology)
Identifier: A0A0G2K5N6

Regulation collected from pathway and interaction resources:
1. Rock2 acts on Rock2 [HINT, PhosphoSite, iPTMnet; PMID 24049062, 25898023, 28284870, 30384606, 31895562, 32798651, 32805407, 35816678, 37119973, 22273145, 24168723]
2. Rhoa (Transforming protein RhoA) activates Rock2 [BioGRID, Cui2007, KEGG, KEGG-MEDICUS, NCI-PID, SPIKE, TCRcuration, Wang; PMID 11350930, 17446864, 12727213, 17673200, 23109003]
3. Src (Proto-oncogene tyrosine-protein kinase Src) acts on Rock2 [REACH, dbPTM, iPTMnet; PMID 23991123, 18559669, 20826462]
4. Gem inhibits Rock2 [SIGNOR; PMID 14701738, 16757346]
5. A6J4J4 acts on Rock2 [SPIKE; PMID 17525332]
6. Arhgap1 activates Rock2 [CA1, Cui2007, Wang; PMID 8772201]
7. Plk1 activates Rock2 [NCI-PID, Wang, iPTMnet; PMID 17446864]
8. Signalling regulators without a cited paper, each inhibits Rock2: Mapk1, Mapk3 [Wang]
9. Signalling regulators without a cited paper, each activates Rock2: Olr1 [KEGG]
10. A0A0G2JSI8 regulates transcription of Rock2 [HTRIdb; PMID 20610535]